Organism: Gilliamella apis. Proteins placed by automatic annotation (unreviewed entries).

Sub-pathway: AMP from IMP
Step 1 of 2: adenylosuccinate synthase (EC 6.3.4.4). Genes: purA (DKK78_00105, A0A2V4EDE0)
  IMP + L-aspartate + GTP = N(6)-(1,2-dicarboxyethyl)-AMP + GDP + phosphate + 2 H(+) [RHEA:15753]
Step 2 of 2: adenylosuccinate lyase (EC 4.3.2.2). Genes: DKK78_07755 (A0A2V4E963)
  N(6)-(1,2-dicarboxyethyl)-AMP = fumarate + AMP [RHEA:16853]
  (2S)-2-[5-amino-1-(5-phospho-beta-D-ribosyl)imidazole-4-carboxamido]succinate = 5-amino-1-(5-phospho-beta-D-ribosyl)imidazole-4-carboxamide + fumarate [RHEA:23920]

Pathway: AMP biosynthesis via de novo pathway (purine metabolism) in Gilliamella apis.
